Intracellular signaling by second messengers

Organism: Bos taurus
Source: Reactome R-BTA-9006925

Inferred computationally, by protein orthology, from the curated human pathway; names of forms and residue numbers follow that pathway's proteins.

Part of: Signaling Pathways
Child pathways:
- DAG and IP3 signaling
- PI3K/AKT Signaling

References, PMID: 26275497, 26588873, 25056711, 27065076, 26922871

Participating genes (sub-pathways included) (231): A0A3Q1LUT3, A0A3Q1MCA3, A0A3Q1MJ47, A0A3Q1MLL9, A0A3Q1MR28, ADCY1, ADCY2, ADCY3, ADCY4, ADCY5, ADCY6, ADCY8, ADCY9, ADRM1, AREG, BDNF, BMI1, BTC, CAMK4, CAMKK1, CAMKK2, CBX2, CBX4, CBX6, CD19, CD28, CD80, CHD3, CHD4, CSNK2A1, CSNK2A2, CSNK2B, EED, EGFR, EPGN, ERBB2, ERBB3, ERBB4, EREG, ESR1, ESR2, EZH2, F1MZX0, FGF1, FGF10, FGF16, FGF17, FGF18, FGF19, FGF2, FGF20, FGF22, FGF23, FGF3, FGF4, FGF5, FGF6, FGF7, FGF8, FGF9, FGFR1, FGFR2, FGFR3, FGFR4, FLT3, FLT3LG, FRK, FRS2, FYN, GAB1, GAB2, GATAD2A, GATAD2B, GRB2, GRK2, HBEGF, HDAC1, HDAC2, HGF, ICOS, IER3, IL1RAP, IL33, IL33R, INS, INSR, IRAK1, IRAK4, IRS1, IRS2, KIT, KITLG, KL, KLB, LAMTOR1, LAMTOR2, LAMTOR3, LAMTOR4, LAMTOR5, LCK, MAF1, MAPK1, MAPK3, MECOM, MET, MKRN1, MLST8, MTA1, MTA2, MTA3, MTOR, MYD88, NEDD4, NRG1, NRG2, NRG3, NTF3, NTF4, NTRK2, NTRK3, OTUD3, PDE1A, PDE1B, PDE1C, PDGFA, PDGFB, PDGFRA, PDGFRB, PDPK1, PHC1, PHC2, PHC3, PIK3AP1, PIK3CA, PIK3CB, PIK3CD, PIK3CG, PIK3R1, PIK3R2, PIK3R3, PIK3R5, PIK3R6, PIP4K2A, PIP4K2B, PIP4K2C, PIP5K1A, PIP5K1B, PIP5K1C, PML, PPP2CA, PPP2CB, PPP2R1A, PPP2R1B, PPP2R5A, PPP2R5B, PPP2R5C, PPP2R5D, PPP2R5E, PREX2, PRKACA, PRKAR1A, PRKAR1B, PRKAR2A, PRKAR2B, PSMA1, PSMA2, PSMA3, PSMA4, PSMA5, PSMA6, PSMA7, PSMB1, PSMB2, PSMB3, PSMB4, PSMB5, PSMB6, PSMB7, PSMC1, PSMC2, PSMC3, PSMC4, PSMC5, PSMC6, PSMD1, PSMD11, PSMD12, PSMD13, PSMD14, PSMD2, PSMD3, PSMD6, PSMD7, PSMD8, PTEN, PTPN11, RAC2, RBBP4, RBBP7, RHEB, RHOG, RING1, RNF146, RNF2, RPS27A, RPTOR, RRAGA, RRAGB, RRAGC, RRAGD, SALL4, SCMH1, SLC38A9, SRC, STRN, STUB1, SUZ12, TGFA, TNKS, TNKS2, TRAF6, TRAT1, TRIM27, UBA52, UBB, UBC, USP13, USP7, VAV1, WWP2, XIAP